Lysine biosynthesis in Massilia putida 6NM-7

Genome GCF_001941825.1 (Betaproteobacteria); 11 of 12 orthologous groups present.

- MetL1, Aspartate kinase (COG0527; EC 2.7.2.4): BVG12_RS30380 (WP_075795660.1, 415 aa)
  L-aspartate + ATP = 4-phospho-L-aspartate + ADP
- Asd, Aspartate-semialdehyde dehydrogenase (COG0136; EC 1.2.1.11): BVG12_RS12685 (WP_075792696.1, 374 aa)
  L-aspartate 4-semialdehyde + phosphate + NADP(+) = 4-phospho-L-aspartate + NADPH + H(+)
- DapA, 4-hydroxy-tetrahydrodipicolinate synthase (COG0329; EC 4.3.3.7): BVG12_RS06310 (WP_075791681.1, 303 aa), BVG12_RS06705 (WP_075791750.1, 298 aa), BVG12_RS09485 (WP_075792181.1, 303 aa), BVG12_RS12990 (WP_075792746.1, 298 aa)
  L-aspartate 4-semialdehyde + pyruvate = (2S,4S)-4-hydroxy-2,3,4,5-tetrahydrodipicolinate + H2O + H(+)
- DapB, 4-hydroxy-tetrahydrodipicolinate reductase (COG0289; EC 1.17.1.8): BVG12_RS17570 (WP_075793523.1, 269 aa)
  (1) (S)-2,3,4,5-tetrahydrodipicolinate + NAD(+) + H2O = (2S,4S)-4-hydroxy-2,3,4,5-tetrahydrodipicolinate + NADH + H(+). (2) (S)-2,3,4,5-tetrahydrodipicolinate + NADP(+) + H2O = (2S,4S)-4-hydroxy-2,3,4,5-tetrahydrodipicolinate + NADPH + H(+)
- DapD, Tetrahydrodipicolinate N-succinyltransferase (COG2171; EC 2.3.1.117): BVG12_RS10645 (WP_075792359.1, 274 aa)
  (S)-2,3,4,5-tetrahydrodipicolinate + succinyl-CoA + H2O = (S)-2-succinylamino-6-oxoheptanedioate + CoA
- AbgB, N-acetyldiaminopimelate deacetylase (COG1473; EC 3.5.1.47): BVG12_RS00705 (WP_229503631.1, 499 aa), BVG12_RS01265 (WP_075790808.1, 391 aa), BVG12_RS05650 (WP_229503815.1, 434 aa), BVG12_RS13085 (WP_075792764.1, 442 aa), BVG12_RS18145 (WP_075793627.1, 398 aa)
  N-acetyl-(2S,6S)-2,6-diaminopimelate + H2O = (2S,6S)-2,6-diaminopimelate + acetate
- DapF, Diaminopimelate epimerase (COG0253; EC 5.1.1.7): BVG12_RS21240 (WP_075794146.1, 287 aa)
  (2S,6S)-2,6-diaminopimelate = meso-2,6-diaminopimelate
- LysA, Diaminopimelate decarboxylase (COG0019; EC 4.1.1.20): BVG12_RS20745 (WP_075794062.1, 410 aa), BVG12_RS22020 (WP_075794259.1, 424 aa)
  meso-2,6-diaminopimelate + H(+) = L-lysine + CO2
- ARO8, 2-aminoadipate aminotransferase (COG1167; EC 2.6.1.39): BVG12_RS06945 (WP_075791793.1, 495 aa), BVG12_RS10585 (WP_075792347.1, 477 aa), BVG12_RS10600 (WP_075792350.1, 397 aa), BVG12_RS21780 (WP_075794232.1, 488 aa), BVG12_RS22600 (WP_229503685.1, 502 aa), BVG12_RS22695 (WP_075794374.1, 480 aa), BVG12_RS25395 (WP_307189086.1, 479 aa), BVG12_RS29610 (WP_075795534.1, 470 aa), BVG12_RS31205 (WP_075795800.1, 469 aa)
  L-2-aminoadipate + 2-oxoglutarate = 2-oxoadipate + L-glutamate
- LysX, LysW-2-aminoadipate ligase (COG0189; EC 6.3.2.43): BVG12_RS10135 (WP_075792286.1, 412 aa), BVG12_RS23685 (WP_075794531.1, 315 aa)
  [amino-group carrier protein]-C-terminal-L-glutamate + L-2-aminoadipate + ATP = [amino-group carrier protein]-C-terminal-N-(1,4-dicarboxybutan-1-yl)-L-glutamine + ADP + phosphate + H(+)
- Lys2b, 2-aminoadipate reductase (COG3320; EC 1.2.1.31): BVG12_RS06045 (WP_083684650.1, 534 aa)
  (1) (S)-2-amino-6-oxohexanoate + NADP(+) + H2O = L-2-aminoadipate + NADPH + 2 H(+). (2) (S)-2-amino-6-oxohexanoate + NAD(+) + H2O = L-2-aminoadipate + NADH + 2 H(+)
Not found in this genome: Saccharopine reductase (COG1748)
